UDP-4-deoxy-4-formamido-beta-L-arabinose biosynthesis in Pseudomonas spelaei

Class: Nucleotide-sugar biosynthesis. Proteins placed by automatic annotation (unreviewed entries).

Sub-pathway: UDP-4-deoxy-4-formamido-beta-L-arabinose from UDP-alpha-D-glucuronate
Step 1 of 3: UDP-glucuronic acid oxidase (UDP-4-keto-hexauronic acid decarboxylating) (EC 1.1.1.305); UDP-4-amino-4-deoxy-L-arabinose formyltransferase (EC 2.1.2.13). Genes: arnA (GNF76_08400, A0A6I3W8R1)
  UDP-alpha-D-glucuronate + NAD(+) = UDP-beta-L-threo-pentopyranos-4-ulose + CO2 + NADH [RHEA:24702]
  UDP-4-amino-4-deoxy-beta-L-arabinose + (6R)-10-formyltetrahydrofolate = UDP-4-deoxy-4-formamido-beta-L-arabinose + (6S)-5,6,7,8-tetrahydrofolate + H(+) [RHEA:24706]
